Ubiquinone biosynthesis in Endozoicomonas elysicola

Class: Cofactor biosynthesis. Proteins placed by automatic annotation (unreviewed entries).

Member: chorismate lyase (EC 4.1.3.40). Genes: ubiC (GV64_00090, A0A081K5B8)
  chorismate = 4-hydroxybenzoate + pyruvate [RHEA:16505]
Member: 4-hydroxybenzoate polyprenyltransferase (EC 2.5.1.39). Genes: ubiA (GV64_00100, A0A081K5C0)
  all-trans-octaprenyl diphosphate + 4-hydroxybenzoate = 4-hydroxy-3-(all-trans-octaprenyl)benzoate + diphosphate [RHEA:27782]
Member: 2-methoxy-6-polyprenyl-1,4-benzoquinol methylase (EC 2.1.1.201); demethylmenaquinone methyltransferase (EC 2.1.1.163). Genes: ubiE (GV64_08105, A0A081K983)
  a 2-methoxy-6-(all-trans-polyprenyl)benzene-1,4-diol + S-adenosyl-L-methionine = a 5-methoxy-2-methyl-3-(all-trans-polyprenyl)benzene-1,4-diol + S-adenosyl-L-homocysteine + H(+) [RHEA:28286]
  a 2-demethylmenaquinol + S-adenosyl-L-methionine = a menaquinol + S-adenosyl-L-homocysteine + H(+) [RHEA:42640]
Member: 4-hydroxy-3-polyprenylbenzoate decarboxylase (EC 4.1.1.98). Genes: ubiD (GV64_02110, A0A081K6C1)
  a 4-hydroxy-3-(all-trans-polyprenyl)benzoate + H(+) = a 2-(all-trans-polyprenyl)phenol + CO2 [RHEA:41680]
Member: 3-demethylubiquinol 3-O-methyltransferase (EC 2.1.1.64); 2-polyprenyl-6-hydroxyphenol methylase (EC 2.1.1.222). Genes: ubiG (GV64_13475, A0A081KBT8)
  a 3-demethylubiquinol + S-adenosyl-L-methionine = a ubiquinol + S-adenosyl-L-homocysteine + H(+) [RHEA:44380]
  a 3-(all-trans-polyprenyl)benzene-1,2-diol + S-adenosyl-L-methionine = a 2-methoxy-6-(all-trans-polyprenyl)phenol + S-adenosyl-L-homocysteine + H(+) [RHEA:31411]
Other members. Genes: GV64_02150 (A0A081K6C7), GV64_05125 (A0A081K7T1), GV64_05130 (A0A081K7T2), ubiJ (GV64_08110, A0A081K984), ubiB (GV64_08115, A0A081K985), ubiU (GV64_10655, A0A081KAG7), ubiT (GV64_10710, A0A081KAH5)
